AMP biosynthesis via salvage pathway in Hoylesella timonensis CRIS 5C-B1

Class: Purine metabolism. Proteins placed by automatic annotation (unreviewed entries).

Sub-pathway: AMP from ADP
Step 1 of 1: adenylate kinase (EC 2.7.4.3). Genes: adk (HMPREF9019_1994, D1VY06)
  AMP + ATP = 2 ADP [RHEA:12973]

Sub-pathway: AMP from adenine
Step 1 of 1: adenine phosphoribosyltransferase (EC 2.4.2.7). Genes: apt (HMPREF9019_1500, D1VZ55)
  AMP + diphosphate = 5-phospho-alpha-D-ribose 1-diphosphate + adenine [RHEA:16609]
